Organism: Mesoplasma chauliocola. Proteins placed by automatic annotation (unreviewed entries).

Sub-pathway: nicotinate D-ribonucleotide from nicotinate
Step 1 of 1: nicotinate phosphoribosyltransferase (EC 6.3.4.21); nicotinate-nucleotide diphosphorylase (carboxylating) (EC 2.4.2.19). Genes: CK556_03295 (A0A249SNW3)
  5-phospho-alpha-D-ribose 1-diphosphate + nicotinate + ATP + H2O = nicotinate beta-D-ribonucleotide + ADP + phosphate + diphosphate [RHEA:36163]
  nicotinate beta-D-ribonucleotide + CO2 + diphosphate = quinolinate + 5-phospho-alpha-D-ribose 1-diphosphate + 2 H(+) [RHEA:12733]

Sub-pathway: deamido-NAD(+) from nicotinate D-ribonucleotide
Step 1 of 1: nicotinate-nucleotide adenylyltransferase (EC 2.7.7.18); bis(5'-nucleosyl)-tetraphosphatase (symmetrical) (EC 3.6.1.41). Genes: nadD (CK556_02055, A0A249SNG2)
  nicotinate beta-D-ribonucleotide + ATP + H(+) = deamido-NAD(+) + diphosphate [RHEA:22860]
  P(1),P(4)-bis(5'-adenosyl) tetraphosphate + H2O = 2 ADP + 2 H(+) [RHEA:24252]

Sub-pathway: NAD(+) from deamido-NAD(+) (ammonia route)
Step 1 of 1: NAD(+) synthase (EC 6.3.1.5). Genes: nadE (CK556_02965, A0A249SNT5)
  deamido-NAD(+) + NH4(+) + ATP = AMP + diphosphate + NAD(+) + H(+) [RHEA:21188]

Pathway: NAD(+) biosynthesis (cofactor biosynthesis) in Mesoplasma chauliocola.
